Drought escape (DE) via ABA-independent pathway

Organism: Brassica juncea
Source: Plant Reactome R-BJU-9928946

Inferred computationally, by protein orthology, from the curated rice pathway; names of forms and residue numbers follow that pathway's proteins.

Parent pathway: Mild drought

Steps:

Reaction 1: Expression of Hd1 (ABA-independent)
Outputs: Homologues of Hd1
Compartment: nucleoplasm
Where:
  Homologues of Hd1 = any of BjuA01g00440S, BjuA10g20170S, BjuA10g20171S

Participating genes (3): BjuA01g00440S, BjuA10g20170S, BjuA10g20171S